# Phosphotransferase system (PTS) - Glycocaulis alkaliphilus
KEGG pathway gak02060
Organism: Glycocaulis alkaliphilus (Prokaryotes > Bacteria > Alphaproteobacteria > Glycocaulis)
Genes are placed on KEGG's reference pathway by orthology. The organism may not use every step.
Only part of this genome's gene assignments is listed here.
Class: Environmental Information Processing > Membrane transport

Interactions and regulation (reference wiring, genes placed by orthology)
  Key: -> activation, -| inhibition, => induced expression, =| repressed expression, --- binding, -+- dissociation, ..> indirect effect, -/- lost interaction, ... state change.
  X907_2902 [ptsH] -> X907_2901 [manXa] (phosphorylation)
  X907_2901 [manXa] is linked to D-Mannose 6-phosphate (relation type not given)
  D-Mannose is linked to X907_2901 [manXa] (relation type not given)
  Nitrogen is linked to X907_2718 [ptsN] (relation type not given)

Genes
  X907_2902: phosphocarrier protein HPr [K02784]
  X907_2901: PTS system fructose subfamily IIA component [K02793; EC 2.7.1.191]
  X907_2718: nitrogen PTS system EIIA component [K02806; EC 2.7.1.-]
  X907_2427: phosphoenolpyruvate-protein phosphotransferase PtsP [K08484; EC 2.7.3.9]
